Vitamin B6 metabolism in Parabacteroides distasonis ERR2230146
Subsystem of AGORA2 Parabacteroides distasonis ERR2230146, a genome-scale metabolic model of Parabacteroides distasonis ERR2230146, version 2.01. It holds 13 reactions and 8 genes.
Reactions are grouped by the subsystem they have in other AGORA2 strains.

1. Erythrose 4-phosphate dehydrogenase (E4PD), EC 1.2.1.72
   D-Erythrose 4-phosphate + H2O + NAD+ <=> 4-Phospho-D-erythronate + 2 H+ + NADH  (cytoplasm)
   Genes: ERR2230146.contigs.RAST.CDS.718

2. Erythronate 4-phosphate (4per) dehydrogenase (PERD), EC 1.1.1.290
   4-Phospho-D-erythronate + NAD+ <=> H+ + NADH + 2-Oxo-3-hydroxy-4-phosphobutanoate  (cytoplasm)
   Genes: ERR2230146.contigs.RAST.CDS.4577

3. O-Phospho-4-hydroxy-L-threonine:2-oxoglutarate aminotransferase (OHPBAT), EC 2.6.1.52
   L-glutamate + 2-Oxo-3-hydroxy-4-phosphobutanoate <=> 2-Oxoglutarate + O-Phospho-4-hydroxy-L-threonine  (cytoplasm)
   Genes: ERR2230146.contigs.RAST.CDS.1221

4. 4-Hydroxy-L-threonine synthase (4HTHRS), EC 4.2.3.1
   H2O + O-Phospho-4-hydroxy-L-threonine => 4-Hydroxy-L-threonine + phosphate  (cytoplasm)
   Genes: ERR2230146.contigs.RAST.CDS.684

5. NAD-dependent threonine 4-phosphate dehydrogenase (PHTHRDH), EC 1.1.1.262
   NAD+ + O-Phospho-4-hydroxy-L-threonine <=> 2-Amino-3-oxo-4-phosphonooxybutyrate + H+ + NADH  (cytoplasm)
   Genes: ERR2230146.contigs.RAST.CDS.2402

6. pyridoxine 5-phosphate synthase (PDX5PSYN), EC 2.6.99.2
   3-Amino-2-oxopropyl phosphate + 1-deoxy-D-xylulose 5-phosphate => 2 H2O + H+ + Pyridoxine 5-phosphate + phosphate  (cytoplasm)
   Genes: ERR2230146.contigs.RAST.CDS.1161

7. Pyridoxine 5-Phosphate Oxidase (PDX5PO), EC 1.4.3.5
   O2 + Pyridoxine 5-phosphate => Hydrogen peroxide + Pyridoxal 5-phosphate  (cytoplasm)
   Genes: ERR2230146.contigs.RAST.CDS.1036

8. pyridoxine 5-phosphate oxidase (anaerboic (PDX5PO2), EC 1.4.3.5
   NAD+ + Pyridoxine 5-phosphate => H+ + NADH + Pyridoxal 5-phosphate  (cytoplasm)

9. Pyridoxine biosynthesis glutamine amidotransferase (PLPS), EC 2.4.2.-
   Glyceraldehyde 3-phosphate + L-glutamine + D-ribulose 5-phosphate(2-) => L-glutamate + 3 H2O + H+ + phosphate + Pyridoxal 5-phosphate  (cytoplasm)

10. Pyridoxamine Kinase (PYDAMK), EC 2.7.1.35
   ATP + Pyridoxamine => ADP + H+ + Pyridoxamine 5-phosphate  (cytoplasm)
   Genes: ERR2230146.contigs.RAST.CDS.3577

11. Pyridoxamine 5-Phosphate Oxidase (PYAM5POr), EC 1.4.3.5
   H2O + O2 + Pyridoxamine 5-phosphate => Hydrogen peroxide + Ammonium + Pyridoxal 5-phosphate  (cytoplasm)
   Genes: ERR2230146.contigs.RAST.CDS.1036

12. Pyridoxal Kinase (PYDXK), EC 2.7.1.35
   ATP + Pyridoxal => ADP + H+ + Pyridoxal 5-phosphate  (cytoplasm)
   Genes: ERR2230146.contigs.RAST.CDS.3577

13. Pyridoxine Kinase (PYDXNK), EC 2.7.1.35
   ATP + Pyridoxine => ADP + H+ + Pyridoxine 5-phosphate  (cytoplasm)
   Genes: ERR2230146.contigs.RAST.CDS.3577